A KEGG organism pathway
Organism: Phenylobacterium zucineum (Prokaryotes > Bacteria > Alphaproteobacteria > Phenylobacterium)
Projected from a reference pathway through KEGG orthologs, so not all of it need apply to this organism.

Genes:
dnaQ (PHZ_c0005): DNA polymerase III epsilon chain [K02342; EC 2.7.7.7]
dnaE (PHZ_c1782): DNA polymerase III, alpha subunit [K02337; EC 2.7.7.7]
dnaX (PHZ_c0368): DNA polymerase III subunits gamma and tau [K02343; EC 2.7.7.7]
dnaC (PHZ_c1604): DNA polymerase III, delta prime subunit [K02341; EC 2.7.7.7]
PHZ_c3519: putative DNA polymerase III, delta subunit [K02340; EC 2.7.7.7]
PHZ_c1703: DNA polymerase III, chi subunit [K02339; EC 2.7.7.7]
dnaN (PHZ_c3468): DNA polymerase III, beta subunit [K02338; EC 2.7.7.7]
PHZ_c1543: replicative DNA helicase [K02314; EC 5.6.2.3]
dnaG (PHZ_c2576): DNA primase [K02316; EC 2.7.7.101]
ssb (PHZ_c1391): single-strand binding protein [K03111]
PHZ_c2182: single-strand binding protein [K03111]
PHZ_p0305: single-stranded DNA binding protein [K03111]
rnhA (PHZ_c2889): ribonuclease HI [K03469; EC 3.1.26.4]
rnhB (PHZ_c0576): ribonuclease HII [K03470; EC 3.1.26.4]
polA (PHZ_c3388): DNA polymerase I [K02335; EC 2.7.7.7]
ligA (PHZ_c2309): DNA ligase, NAD-dependent [K01972; EC 6.5.1.2]

The pathway described above: DNA replication - Phenylobacterium zucineum
KEGG pathway pzu03030
Class: Genetic Information Processing > Replication and repair
